# Lipid metabolism > glycerolipid metabolism > glycerolipid degradation > phospholipase activities > phospholipase A2 activities > phospholipase A2 (pPLA2-I)

Organism: Manihot esculenta
Source: MapMan bin assignment (MapMan store resource 540)

Genes assigned to this bin (2):
- LOC110603149 (phospholipase A I)
- LOC110605034 (phospholipase A I)

Identifier: 5.2.10.2.2.2
Parent bin: Lipid metabolism > glycerolipid metabolism > glycerolipid degradation > phospholipase activities > phospholipase A2 activities
